MapMan bin: Cell cycle organisation > mitosis and meiosis > meiotic recombination > meiotic crossover > FANCM-MHF DNA remodeling complex
Species: Solanum lycopersicum
Database: MapMan bin assignment (PLAZA 5.0)
Identifier: 13.3.5.5.4
Parent bin: Cell cycle organisation > mitosis and meiosis > meiotic recombination > meiotic crossover
Child terms with annotated genes: Cell cycle organisation > mitosis and meiosis > meiotic recombination > meiotic crossover > FANCM-MHF DNA remodeling complex > DNA translocase component FANCM (1); Cell cycle organisation > mitosis and meiosis > meiotic recombination > meiotic crossover > FANCM-MHF DNA remodeling complex > component MHF1 (1); Cell cycle organisation > mitosis and meiosis > meiotic recombination > meiotic crossover > FANCM-MHF DNA remodeling complex > component MHF2 (1)

Cell cycle organisation > mitosis and meiosis > meiotic recombination > meiotic crossover > FANCM-MHF DNA remodeling complex > DNA translocase component FANCM (1):
- Solyc11g020760.3

Cell cycle organisation > mitosis and meiosis > meiotic recombination > meiotic crossover > FANCM-MHF DNA remodeling complex > component MHF1 (1):
- Solyc07g054400.3

Cell cycle organisation > mitosis and meiosis > meiotic recombination > meiotic crossover > FANCM-MHF DNA remodeling complex > component MHF2 (1):
- LOC101252378 (protein MHF2 homolog)
